Pathway: beta-Alanine metabolism - Alosa sapidissima (American shad)
KEGG pathway asad00410
Organism: Alosa sapidissima (American shad) (Eukaryotes > Animals > Fishes > other Teleostei)
Derived from the reference map by orthology, which does not show that the pathway is active here.
Class: Metabolism > Metabolism of other amino acids

## Pyrimidine degradation, uracil => beta-alanine, thymine => 3-aminoisobutanoate (module M00046, complete in this genome)
1. Uracil <=> 5,6-Dihydrouracil. 5,6-Dihydrouracil + NADP+ <=> Uracil + NADPH + H+ (R00978, EC 1.3.1.2). Catalysed by dihydropyrimidine dehydrogenase (NADP+): dpydb (121678361).
2. 5,6-Dihydrouracil <=> 3-Ureidopropionate. 5,6-Dihydrouracil + H2O <=> 3-Ureidopropionate (R02269, EC 3.5.2.2). Catalysed by dihydropyrimidinase: dpys (121720203).
3. 3-Ureidopropionate <=> beta-Alanine. 3-Ureidopropionate + H2O <=> beta-Alanine + CO2 + Ammonia (R00905, EC 3.5.1.6). Catalysed by beta-ureidopropionase: upb1 (121714966).
4. New starting compound: Thymine => (R)-5,6-Dihydrothymine. (R)-5,6-Dihydrothymine + NADP+ <=> Thymine + NADPH + H+ (R01415, EC 1.3.1.2). Catalysed by dihydropyrimidine dehydrogenase (NADP+): dpydb.
5. (R)-5,6-Dihydrothymine => (R)-3-Ureidoisobutyrate. (R)-5,6-Dihydrothymine + H2O <=> (R)-3-Ureidoisobutyrate (R03055, EC 3.5.2.2). Catalysed by dihydropyrimidinase: dpys.
6. (R)-3-Ureidoisobutyrate => (R)-3-Amino-2-methylpropanoate. (R)-3-Ureidoisobutyrate + H2O <=> (R)-3-Amino-2-methylpropanoate + CO2 + Ammonia (R04666, EC 3.5.1.6). Catalysed by beta-ureidopropionase: upb1.

## Malonate semialdehyde pathway, propanoyl-CoA => acetyl-CoA (module M00013, partly present)
1. Propanoyl-CoA <=> Propenoyl-CoA. Electron-transferring flavoprotein + Propanoyl-CoA <=> Reduced electron-transferring flavoprotein + Propenoyl-CoA (R04432, EC 1.3.8.1). Catalysed by butyryl-CoA dehydrogenase: acads (121680548). Alternatively: Propanoyl-CoA + Oxygen <=> Propenoyl-CoA + Hydrogen peroxide (R12356, EC 1.3.3.6). Catalysed by acyl-CoA oxidase: acox3 (121690057), acox1 (121718162).
2. Propenoyl-CoA <=> 3-Hydroxypropionyl-CoA. 3-Hydroxypropionyl-CoA <=> Propenoyl-CoA + H2O (R03045, EC 4.2.1.17). Catalysed by enoyl-CoA hydratase: echs1 (121685676); enoyl-CoA hydratase / 3-hydroxyacyl-CoA dehydrogenase / 3,2-trans-enoyl-CoA isomerase: ehhadh (121688410); enoyl-CoA hydratase / long-chain 3-hydroxyacyl-CoA dehydrogenase: hadhab (121692926), hadhaa (121711267).
3. 3-Hydroxypropionyl-CoA <=> 3-Hydroxypropanoate. 3-Hydroxypropanoate + CoA <=> 3-Hydroxypropionyl-CoA + H2O (R03158, EC 3.1.2.4). Catalysed by 3-hydroxyisobutyryl-CoA hydrolase: hibch (121699059).
4. 3-Hydroxypropanoate <=> 3-Oxopropanoate. Reaction R01608. No gene is listed for this step.
5. 3-Oxopropanoate => Acetyl-CoA. 3-Oxopropanoate + CoA + NAD+ <=> Acetyl-CoA + CO2 + NADH + H+ (R00705, EC 1.2.1.18, 1.2.1.27). Catalysed by malonate-semialdehyde dehydrogenase (acetylating) / methylmalonate-semialdehyde dehydrogenase: aldh6a1 (121711291). Alternatively: 3-Oxopropanoate + CoA + NADP+ <=> Acetyl-CoA + CO2 + NADPH + H+ (R00706, EC 1.2.1.18). Catalysed by malonate-semialdehyde dehydrogenase (acetylating) / methylmalonate-semialdehyde dehydrogenase: aldh6a1.

## Further reactions
  beta-Alanine <=> 3-Oxopropanoate. beta-Alanine + 2-Oxoglutarate <=> 3-Oxopropanoate + L-Glutamate (R00908, EC 2.6.1.19). Catalysed by 4-aminobutyrate aminotransferase / (S)-3-amino-2-methylpropionate transaminase: abat (121704959), 121718543.
  beta-Alanine <=> beta-Alanyl-L-lysine. ATP + L-Lysine + beta-Alanine <=> ADP + Orthophosphate + beta-Alanyl-L-lysine (R00910, EC 6.3.2.11). Catalysed by carnosine synthase: 121694796, 121705203.
  beta-Alanine => beta-Alanyl-L-arginine. ATP + L-Arginine + beta-Alanine <=> ADP + Orthophosphate + beta-Alanyl-L-arginine (R00912, EC 6.3.2.11). Catalysed by carnosine synthase: 121694796, 121705203.
  beta-Alanine => Carnosine. ATP + L-Histidine + beta-Alanine <=> ADP + Orthophosphate + Carnosine (R01164, EC 6.3.2.11). Catalysed by carnosine synthase: 121694796, 121705203.
  Carnosine => beta-Alanine + L-Histidine. Carnosine + H2O <=> beta-Alanine + L-Histidine (R01166, EC 3.4.13.18). Catalysed by cytosolic nonspecific dipeptidase: 121695838.
  beta-Alanine => beta-Alanyl-N(pi)-methyl-L-histidine. ATP + N(pi)-Methyl-L-histidine + beta-Alanine <=> ADP + Orthophosphate + beta-Alanyl-N(pi)-methyl-L-histidine (R03286, EC 6.3.2.11). Catalysed by carnosine synthase: 121694796, 121705203.
  L-Aspartate => beta-Alanine. L-Aspartate <=> beta-Alanine + CO2 (R00489, EC 4.1.1.11, 4.1.1.15). Catalysed by glutamate decarboxylase: gad3 (121679611), gad2 (121688349), gad1b (121698447), gad1a (121704004); sulfinoalanine decarboxylase / aspartate 1-decarboxylase: csad (121712968).
  Malonyl-CoA => Acetyl-CoA. Malonyl-CoA <=> Acetyl-CoA + CO2 (R00233, EC 4.1.1.9). Catalysed by malonyl-CoA decarboxylase: mlycd (121724213).
  Spermine => Spermidine + 3-Aminopropanal. Spermine + Oxygen + H2O <=> Spermidine + 3-Aminopropanal + Hydrogen peroxide (R09076, EC 1.5.3.16). Catalysed by spermine oxidase: paox1 (121677631), smox (121719372).
  3-Aminopropanal => beta-Alanine. 3-Aminopropanal + NAD+ + H2O <=> beta-Alanine + NADH + H+ (R00904, EC 1.2.1.3, 1.2.1.5). Catalysed by aldehyde dehydrogenase (NAD+): 121683955, 121683957, 121690457, aldh16a1 (121704762), aldh3a2b (121709586); aldehyde dehydrogenase (NAD(P)+): aldh3b1 (121705802), aldh3b4 (121715946); aldehyde dehydrogenase family 9 member A1: aldh9a1b (121678498), 121724938, 121724939; aldehyde dehydrogenase family 7 member A1: aldh7a1 (121680037).
  4-Aminobutyraldehyde => 4-Aminobutanoate. 4-Aminobutyraldehyde + NAD+ + H2O <=> 4-Aminobutanoate + NADH + H+ (R02549, EC 1.2.1.3). Catalysed by aldehyde dehydrogenase (NAD+): 121683955, 121683957, 121690457, aldh16a1, aldh3a2b; aldehyde dehydrogenase family 9 member A1: aldh9a1b, 121724938, 121724939; aldehyde dehydrogenase family 7 member A1: aldh7a1.
  1,3-Diaminopropane => 3-Aminopropanal. 1,3-Diaminopropane + Oxygen + H2O <=> 3-Aminopropanal + Ammonia + Hydrogen peroxide (R03139, EC 1.4.3.21). Catalysed by primary-amine oxidase: aoc2 (121706262).

## Modules complete in this genome
  Pyrimidine degradation, uracil => beta-alanine, thymine => 3-aminoisobutanoate (M00046)
